One subsystem of ecModel (Yeast-Species-GEMs, ec_Naumovozyma_castellii_GEM), a genome-scale metabolic model of Naumovozyma castellii: 11 reactions and 10 genes.

- FMN + H2O → phosphate + riboflavin in the extracellular. acid phosphatase (secreted) (EC 3.1.3.2), encoded by PHO11 or PHO3 or PHO12.
- GTP + 3 H2O → 2,5-diamino-4-hydroxy-6-(5-phosphoribosylamino)pyrimidine + diphosphate + formate + 2 H+ in the cytoplasm. GTP cyclohydrolase II (EC 3.5.4.25), encoded by RIB1.
- 2,5-diamino-4-hydroxy-6-(5-phosphoribosylamino)pyrimidine + H+ + NADPH → 2,5-diamino-6-(5-phosphono)ribitylamino-4(3H)-pyrimidinone + NADP(+) in the cytoplasm. 2,5-diamino-6-ribosylamino-4(3H)-pyrimidinone 5'-phosphate reductase (NADPH) (EC 1.1.1.302), encoded by RIB7.
- 2,5-diamino-6-(5-phosphono)ribitylamino-4(3H)-pyrimidinone + H+ + H2O → 5-amino-6-(5-phosphoribitylamino)uracil + ammonium in the cytoplasm. 2,5-diamino-6-ribitylamino-4(3H)-pyrimidinone 5'-phosphate deaminase (EC 3.5.4.26, 5.4.99.28), encoded by RIB2.
- ATP + riboflavin → ADP + FMN + H+ in the mitochondrion. riboflavin kinase (EC 2.7.1.26), encoded by FMN1.
- 2 6,7-dimethyl-8-(1-D-ribityl)lumazine → 5-amino-6-(D-ribitylamino)uracil + riboflavin in the cytoplasm. riboflavin synthase (EC 2.5.1.9), encoded by RIB5.
- ATP + riboflavin → ADP + FMN + H+ in the cytoplasm. riboflavin kinase (EC 2.7.1.26), encoded by FMN1.
- ATP + FMN + H+ → diphosphate + FAD in the cytoplasm. FMN adenylyltransferase (EC 2.7.7.2), encoded by FAD1.
- 2 H2O + TDP → H+ + 2 phosphate + thiamine in the extracellular. thiamin diphosphatase (EC 3.1.3.2), encoded by PHO3.
- H2O + TMP → phosphate + thiamine in the extracellular. thiamin phosphatase (EC 3.1.3.2), encoded by PHO3.
- D-ribulose 5-phosphate + 3.9683e-05 prot_G0VK82 → 2-hydroxy-3-oxobutyl phosphate + formate + H+ in the cytoplasm. 3,4-dihydroxy-2-butanone-4-phosphate synthase (No1), encoded by RIB3.

Subsystem: Riboflavin metabolism